Organism: Solanum tuberosum
Source: MapMan bin assignment (Mercator4 v7, UniTato)

Genes assigned to this bin (1):
- Soltu.DM.03G010470

MapMan bin: 28 > 1 > 1 > 10 > 8 > 2
Identifier: 28.1.1.10.8.2
Parent bin: Plant reproduction > gametogenesis > male gametophyt > exine formation > sporopollenin biosynthesis
